Pathway: alpha-Linolenic acid metabolism - Daphnia magna (water flea)
KEGG pathway dmk00592
Organism: Daphnia magna (water flea) (Eukaryotes > Animals > other Arthropods > Crustaceans)
Genes are placed on KEGG's reference pathway by orthology. The organism may not use every step.
Class: Metabolism > Lipid metabolism

Reactions:
  (9S,13S,15Z)-12-Oxo-10,11-dihydrophyto-15-enoate => OPC8-CoA. ATP + (9S,13S,15Z)-12-Oxo-10,11-dihydrophyto-15-enoate + CoA <=> AMP + Diphosphate + OPC8-CoA (R07887, EC 6.2.1.-). Catalysed by OPC-8:0 CoA ligase 1: 116928094, 116936661.
  Phosphatidylcholine => (9Z,12Z,15Z)-Octadecatrienoic acid. Phosphatidylcholine + H2O <=> 1-Acyl-sn-glycero-3-phosphocholine + (9Z,12Z,15Z)-Octadecatrienoic acid (R07859, EC 3.1.1.4). Catalysed by secretory phospholipase A2: 116919118, 116923023, 116927855, 116928046, 116932289, 116932318, 123466303; calcium-independent phospholipase A2: iPLA2-VIA (116925314).

Other genes on the map:
  Acox3 (116915377): peroxisomal acyl-coenzyme
  ACOX1 (116919064): probable peroxisomal acyl-coenzyme
  116919439: probable peroxisomal acyl-coenzyme
